UDP-alpha-D-xylose biosynthesis in Ceraceosorus bombacis

Class: Nucleotide-sugar biosynthesis. Proteins placed by automatic annotation (unreviewed entries).

Sub-pathway: UDP-alpha-D-xylose from UDP-alpha-D-glucuronate
Step 1 of 1: UDP-glucuronate decarboxylase (EC 4.1.1.35). Genes: A0A0P1BH61
  UDP-alpha-D-glucuronate + H(+) = UDP-alpha-D-xylose + CO2 [RHEA:23916]
